Organism: Leptotrichia wadei. Proteins placed by automatic annotation (unreviewed entries).

Member: dTDP-4-dehydrorhamnose 3,5-epimerase (EC 5.1.3.13). Genes: HMPREF3180_00699 (A0A134ALY0)
  dTDP-4-dehydro-6-deoxy-alpha-D-glucose = dTDP-4-dehydro-beta-L-rhamnose [RHEA:16969]
Other members. Genes: HMPREF3180_01719 (A0A134A299), HMPREF3180_01193 (A0A134AC34)

Pathway: dTDP-L-rhamnose biosynthesis (carbohydrate biosynthesis) in Leptotrichia wadei.
